Pathway: Glycosaminoglycan biosynthesis - chondroitin sulfate / dermatan sulfate - Petromyzon marinus (sea lamprey)
KEGG pathway pmrn00532
Organism: Petromyzon marinus (sea lamprey) (Eukaryotes > Animals > other Vertebrates > Jawless fishes)
Genes are placed on KEGG's reference pathway by orthology. The organism may not use every step.
Class: Metabolism > Glycan biosynthesis and metabolism

[Glycosaminoglycan biosynthesis, linkage tetrasaccharide (module M00057, complete in this genome)]
Step 1: [Protein]-L-serine => (Xyl)1 (Ser)1. UDP-D-xylose + [Protein]-L-serine <=> UDP + G00154 (R05925, EC 2.4.2.26). Catalysed by protein xylosyltransferase: XYLT1 (116946068), 116951583.
Step 2: (Xyl)1 (Ser)1 => (Gal)1 (Xyl)1 (Ser)1. UDP-D-galactose + G00154 <=> UDP + G00155 (R05926, EC 2.4.1.133). Catalysed by xylosylprotein 4-beta-galactosyltransferase: B4GALT7 (116958772).
Step 3: (Gal)1 (Xyl)1 (Ser)1 => (Gal)2 (Xyl)1 (Ser)1. UDP-D-galactose + G00155 <=> UDP + G00156 (R05927, EC 2.4.1.134). Catalysed by galactosylxylosylprotein 3-beta-galactosyltransferase: B3GALT6 (116946874).
Step 4: (Gal)2 (Xyl)1 (Ser)1 => (Gal)2 (GlcA)1 (Xyl)1 (Ser)1. UDP-D-glucuronate + G00156 <=> UDP + G00157 (R05928, EC 2.4.1.135). Catalysed by galactosylgalactosylxylosylprotein 3-beta-glucuronosyltransferase 3: B3GAT3 (116948463).

[Glycosaminoglycan biosynthesis, chondroitin sulfate backbone (module M00058, complete in this genome)]
Step 1: (Gal)2 (GlcA)1 (Xyl)1 (Ser)1 => (Gal)2 (GalNAc)1 (GlcA)1 (Xyl)1 (Ser)1. UDP-N-acetyl-D-galactosamine + G00157 <=> UDP + G00158 (R05929, EC 2.4.1.174). Catalysed by chondroitin sulfate N-acetylgalactosaminyltransferase 1/2: 116956930.
Step 2: (Gal)2 (GalNAc)1 (GlcA)1 (Xyl)1 (Ser)1 => (Gal)2 (GalNAc)1 (GlcA)2 (Xyl)1 (Ser)1. UDP-D-glucuronate + G00158 <=> UDP + G00159 (R05931, EC 2.4.1.226). Catalysed by chondroitin polymerizing factor: 116947393; chondroitin sulfate synthase: CHSY1 (116940966), 116954939.
Step 3: (Gal)2 (GalNAc)1 (GlcA)2 (Xyl)1 (Ser)1 => (Gal)2 (GalNAc)2 (GlcA)2 (Xyl)1 (Ser)1. UDP-N-acetyl-D-galactosamine + G00159 <=> UDP + G00160 (R05932, EC 2.4.1.175). Catalysed by chondroitin polymerizing factor: 116947393; chondroitin sulfate synthase: CHSY1, 116954939.

[Further reactions]
Chondroitin <=> Dermatan (R04104, EC 5.1.3.19). Catalysed by chondroitin-glucuronate 5-epimerase: 116944146, 116944483, 116944484, DSEL (116945932), DSE (116955550).

[Other genes on the map]
CHST11 (116942443): carbohydrate sulfotransferase 11 isoform X1 [K01017; EC 2.8.2.5]
CHST13 (116952344): carbohydrate sulfotransferase 13 [K01017; EC 2.8.2.5]
116940237: carbohydrate sulfotransferase 3-like isoform X1 [K01020; EC 2.8.2.17]
UST (116953023): dermatan/chondrotin sulfate uronyl 2-O-sulfotransferase UST [K03193; EC 2.8.2.-]
CHST12 (116951361): LOW QUALITY PROTEIN: carbohydrate sulfotransferase 12 [K04742; EC 2.8.2.5]
116952609: carbohydrate sulfotransferase 7-like [K04743; EC 2.8.2.17]
CHST14 (116944660): carbohydrate sulfotransferase 14 [K08105; EC 2.8.2.35]
CHST15 (116940586): carbohydrate sulfotransferase 15 [K08106; EC 2.8.2.33]

[Modules complete in this genome]
Glycosaminoglycan biosynthesis, linkage tetrasaccharide (M00057)
Glycosaminoglycan biosynthesis, chondroitin sulfate backbone (M00058)
